Lipoprotein biosynthesis (N-acyl transfer) in Streptomyces cacaoi

Class: Protein modification. Proteins placed by automatic annotation (unreviewed entries).

Member: apolipoprotein N-acyltransferase (EC 2.3.1.269). Genes: lnt_1 (SCA03_07530, A0A4Y3QSL9), lnt_2 (SCA03_10650, A0A4Y3QSY0)
  N-terminal S-1,2-diacyl-sn-glyceryl-L-cysteinyl-[lipoprotein] + a glycerophospholipid = N-acyl-S-1,2-diacyl-sn-glyceryl-L-cysteinyl-[lipoprotein] + a 2-acyl-sn-glycero-3-phospholipid + H(+) [RHEA:48228]
